# Vesicle trafficking > endocytic trafficking > Retromer-mediated protein recycling > Retromer complex > component VPS35

Organism: Marchantia polymorpha
Source: MapMan bin assignment (PLAZA 5.0)

Genes assigned to this bin (1):
- Mapoly0149s0009

Identifier: 22.4.2.1.1
Parent bin: Vesicle trafficking > endocytic trafficking > Retromer-mediated protein recycling > Retromer complex
